1,2-propanediol degradation in Collinsella acetigenes

Class: Polyol metabolism. Proteins placed by automatic annotation (unreviewed entries).

Member: phosphate propanoyltransferase (EC 2.3.1.222). Genes: HF320_02250 (A0A7X9YH75)
  propanoyl-CoA + phosphate = propanoyl phosphate + CoA [RHEA:28046]
